Pathway: Arginine biosynthesis - Terricaulis silvestris
KEGG pathway tsv00220
Organism: Terricaulis silvestris (Prokaryotes > Bacteria > Alphaproteobacteria > Terricaulis)
Derived from the reference map by orthology, which does not show that the pathway is active here.
Class: Metabolism > Amino acid metabolism

Ornithine biosynthesis, glutamate => ornithine (module M00028, complete in this genome)
Step 1: L-Glutamate => N-Acetyl-L-glutamate. Acetyl-CoA + L-Glutamate <=> CoA + N-Acetyl-L-glutamate (R00259, EC 2.3.1.1). Catalysed by glutamate N-acetyltransferase / amino-acid N-acetyltransferase: argJ (DSM104635_03280).
Step 2: N-Acetyl-L-glutamate => N-Acetyl-L-glutamate 5-phosphate. ATP + N-Acetyl-L-glutamate <=> ADP + N-Acetyl-L-glutamate 5-phosphate (R02649, EC 2.7.2.8). Catalysed by acetylglutamate kinase: argB (DSM104635_01255).
Step 3: N-Acetyl-L-glutamate 5-phosphate => N-Acetyl-L-glutamate 5-semialdehyde. N-Acetyl-L-glutamate 5-semialdehyde + Orthophosphate + NADP+ <=> N-Acetyl-L-glutamate 5-phosphate + NADPH + H+ (R03443, EC 1.2.1.38). Catalysed by N-acetyl-gamma-glutamyl-phosphate reductase: argC (DSM104635_02115).
Step 4: N-Acetyl-L-glutamate 5-semialdehyde => N-Acetylornithine. N-Acetylornithine + 2-Oxoglutarate <=> N-Acetyl-L-glutamate 5-semialdehyde + L-Glutamate (R02283, EC 2.6.1.11). Catalysed by acetylornithine/N-succinyldiaminopimelate aminotransferase: argD (DSM104635_02969).
Step 5: N-Acetylornithine => L-Ornithine. N-Acetylornithine + H2O <=> Acetate + L-Ornithine (R00669, EC 3.5.1.16). Catalysed by acetylornithine deacetylase: argE (DSM104635_00845). Alternatively: N-Acetylornithine + L-Glutamate <=> L-Ornithine + N-Acetyl-L-glutamate (R02282, EC 2.3.1.35). Catalysed by glutamate N-acetyltransferase / amino-acid N-acetyltransferase: argJ.

Arginine biosynthesis, ornithine => arginine (module M00844, complete in this genome)
Step 1: Carbamoyl phosphate + L-Ornithine => L-Citrulline. Carbamoyl phosphate + L-Ornithine <=> Orthophosphate + L-Citrulline (R01398, EC 2.1.3.3). Catalysed by ornithine carbamoyltransferase: argF (DSM104635_02968).
Step 2: L-Citrulline + L-Aspartate => N-(L-Arginino)succinate. ATP + L-Citrulline + L-Aspartate <=> AMP + Diphosphate + N-(L-Arginino)succinate (R01954, EC 6.3.4.5). Catalysed by argininosuccinate synthase: argG (DSM104635_03740).
Step 3: N-(L-Arginino)succinate => L-Arginine + Fumarate. N-(L-Arginino)succinate <=> Fumarate + L-Arginine (R01086, EC 4.3.2.1). Catalysed by argininosuccinate lyase: argH1 (DSM104635_02897).

Ornithine-ammonia cycle (module M00978, partly present)
Step 1: Ammonia => L-Glutamine. ATP + L-Glutamate + Ammonia <=> ADP + Orthophosphate + L-Glutamine (R00253, EC 6.3.1.2). Catalysed by glutamine synthetase: glnA (DSM104635_01946), puuA_1 (DSM104635_03666), puuA_2 (DSM104635_03675).
Step 2: L-Glutamine => Carbamoyl phosphate. 2 ATP + L-Glutamine + HCO3- + H2O <=> 2 ADP + Orthophosphate + L-Glutamate + Carbamoyl phosphate (R00575, EC 6.3.5.5). Catalysed by carbamoyl-phosphate synthase large subunit: carB (DSM104635_03147); carbamoyl-phosphate synthase small subunit: carA (DSM104635_03118).
Step 3: Carbamoyl phosphate => L-Citrulline. Reaction R01398 (argF), as in step 1 of module M00844.
Step 4: L-Citrulline => N-(L-Arginino)succinate. Reaction R01954 (argG), as in step 2 of module M00844.
Step 5: N-(L-Arginino)succinate => L-Arginine. Reaction R01086 (argH1), as in step 3 of module M00844.
Step 6: L-Arginine => CO2 + Ammonia. Reaction R13308. No gene is listed for this step.

Further reactions
- N-Acetyl-L-citrulline => L-Citrulline. N-Acetyl-L-citrulline + H2O <=> Acetate + L-Citrulline (R09107, EC 3.5.1.16). Catalysed by acetylornithine deacetylase: argE.
- L-Glutamate <=> Ammonia. L-Glutamate + NAD+ + H2O <=> 2-Oxoglutarate + Ammonia + NADH + H+ (R00243, EC 1.4.1.2). Catalysed by glutamate dehydrogenase: gdhB (DSM104635_03597).
- L-Glutamine => Ammonia. L-Glutamine + H2O <=> L-Glutamate + Ammonia (R00256, EC 3.5.1.2, 6.3.5.5). Catalysed by carbamoyl-phosphate synthase large subunit: carB; carbamoyl-phosphate synthase small subunit: carA; phosphoribosylformylglycinamidine synthase subunit PurQ / glutaminase: purQ (DSM104635_01528).
- 2-Oxoglutarate => L-Glutamate. L-Aspartate + 2-Oxoglutarate <=> Oxaloacetate + L-Glutamate (R00355, EC 2.6.1.1). Catalysed by aspartate aminotransferase: DSM104635_03165.

Modules complete in this genome
- Ornithine biosynthesis, glutamate => ornithine (M00028)
- Arginine biosynthesis, ornithine => arginine (M00844)
